LPS lipid A biosynthesis in Zobellella endophytica

Class: Bacterial outer membrane biogenesis. Proteins placed by automatic annotation (unreviewed entries).

Member: glucosamine-1-phosphate N-acetyltransferase (EC 2.3.1.157); UDP-N-acetylglucosamine diphosphorylase (EC 2.7.7.23). Genes: glmU (C7H85_18365, A0A2P7QT92)
  alpha-D-glucosamine 1-phosphate + acetyl-CoA = N-acetyl-alpha-D-glucosamine 1-phosphate + CoA + H(+) [RHEA:13725]
  N-acetyl-alpha-D-glucosamine 1-phosphate + UTP + H(+) = UDP-N-acetyl-alpha-D-glucosamine + diphosphate [RHEA:13509]
Member: UDP-3-O-(3-hydroxymyristoyl)glucosamine N-acyltransferase (EC 2.3.1.191). Genes: lpxD (C7H85_05520, A0A2P7R7A0)
  a UDP-3-O-[(3R)-3-hydroxyacyl]-alpha-D-glucosamine + a (3R)-hydroxyacyl-[ACP] = a UDP-2-N,3-O-bis[(3R)-3-hydroxyacyl]-alpha-D-glucosamine + holo-[ACP] + H(+) [RHEA:53836]
Member: lipid-A-disaccharide synthase (EC 2.4.1.182). Genes: lpxB (C7H85_05505, A0A2P7R7D8)
  a lipid X + a UDP-2-N,3-O-bis[(3R)-3-hydroxyacyl]-alpha-D-glucosamine = a lipid A disaccharide + UDP + H(+) [RHEA:67828]
